Pathway: Homologous recombination - Microbacterium protaetiae
KEGG pathway mprt03440
Organism: Microbacterium protaetiae (Prokaryotes > Bacteria > Actinomycetota > Microbacterium)
Derived from the reference map by orthology, which does not show that the pathway is active here.
Class: Genetic Information Processing > Replication and repair

## Genes
- ET475_06445: single-stranded DNA-binding protein [K03111]
- ET475_16570: single-stranded DNA-binding protein [K03111]
- ssb (ET475_16855): single-stranded DNA-binding protein [K03111]
- recF (ET475_06680): DNA replication/repair protein RecF [K03629]
- recO (ET475_16125): DNA repair protein RecO [K03584]
- recR (ET475_01505): recombination protein RecR [K06187]
- recA (ET475_12925): recombinase RecA [K03553]
- polA (ET475_15325): DNA polymerase I [K02335; EC 2.7.7.7]
- ruvA (ET475_15655): Holliday junction branch migration protein RuvA [K03550]
- ruvB (ET475_15650): Holliday junction branch migration DNA helicase RuvB [K03551; EC 5.6.2.4]
- ruvC (ET475_15660): crossover junction endodeoxyribonuclease RuvC [K01159; EC 3.1.21.10]
- ET475_07175: AAA family ATPase [K03655; EC 5.6.2.4]
- ET475_07275: ArsR family transcriptional regulator [K03655; EC 5.6.2.4]
- ET475_14795: ATP-dependent DNA helicase RecG [K03655; EC 5.6.2.4]
- ET475_17460: DNA polymerase III subunit alpha [K02337; EC 2.7.7.7]
- ET475_06675: DNA polymerase III subunit beta [K02338; EC 2.7.7.7]
- ET475_01510: DNA polymerase III subunit gamma and tau [K02343; EC 2.7.7.7]
- holA (ET475_16230): DNA polymerase III subunit delta [K02340; EC 2.7.7.7]
- ET475_01385: DNA polymerase III subunit delta' [K02341; EC 2.7.7.7]
- ET475_13800: DNA polymerase III subunit epsilon [K02342; EC 2.7.7.7]
- ET475_17070: 3'-5' exonuclease [K02342; EC 2.7.7.7]
- ET475_15435: primosomal protein N' [K04066; EC 5.6.2.4]
